Tetrahydrofolate interconversion in Streptomyces actuosus

Class: One-carbon metabolism. Proteins placed by automatic annotation (unreviewed entries).

Member: glycine hydroxymethyltransferase (EC 2.1.2.1). Genes: glyA (DMT42_24050, A0A2U9P5L1), glyA (DMT42_26605, A0A2U9P7J3), glyA (DMT42_27225, A0A2U9P8T0)
  (6R)-5,10-methylene-5,6,7,8-tetrahydrofolate + glycine + H2O = (6S)-5,6,7,8-tetrahydrofolate + L-serine [RHEA:15481]
Member: methylenetetrahydrofolate reductase (NADH) (EC 1.5.1.54); methylenetetrahydrofolate reductase [NAD(P)H] (EC 1.5.1.20). Genes: metF (DMT42_10515, A0A2U9NZD7), metF (DMT42_11710, A0A2U9P0B1)
  (6S)-5-methyl-5,6,7,8-tetrahydrofolate + NAD(+) = (6R)-5,10-methylene-5,6,7,8-tetrahydrofolate + NADH + H(+) [RHEA:19821]
Member: methylenetetrahydrofolate dehydrogenase (NADP(+)) (EC 1.5.1.5); methenyltetrahydrofolate cyclohydrolase (EC 3.5.4.9). Genes: folD (DMT42_23925, A0A2U9P5J1)
  (6R)-5,10-methylene-5,6,7,8-tetrahydrofolate + NADP(+) = (6R)-5,10-methenyltetrahydrofolate + NADPH [RHEA:22812]
  (6R)-5,10-methenyltetrahydrofolate + H2O = (6R)-10-formyltetrahydrofolate + H(+) [RHEA:23700]
